Organism: Kwoniella heveanensis BCC8398. Proteins placed by automatic annotation (unreviewed entries).

Sub-pathway: CTP from UDP
Step 2 of 2: CTP synthase (glutamine hydrolyzing) (EC 6.3.4.2). Genes: I316_06435 (A0A1B9GLF6)
  UTP + L-glutamine + ATP + H2O = CTP + L-glutamate + ADP + phosphate + 2 H(+) [RHEA:26426]

Pathway: CTP biosynthesis via de novo pathway (pyrimidine metabolism) in Kwoniella heveanensis BCC8398.
